MapMan bin: Protein modification > S-glutathionylation
Species: Setaria viridis
Database: MapMan bin assignment (PLAZA 5.0)
Identifier: 18.8
Parent bin: Protein modification
Child terms with annotated genes: Protein modification > S-glutathionylation > glutaredoxin (23)

Protein modification > S-glutathionylation > glutaredoxin (23):
- LOC117848602 (glutaredoxin-C4, chloroplastic)
- LOC117863121 (glutaredoxin-C5)
- LOC117847441 (putative glutaredoxin-C14)
- LOC117851360 (glutaredoxin-C8)
- LOC117847747 (monothiol glutaredoxin-S9)
- LOC117833974 (glutaredoxin-C10)
- LOC117854982 (monothiol glutaredoxin-S5)
- LOC117847533 (glutaredoxin-C15)
- LOC117847435 (glutaredoxin-C15)
- LOC117845168 (glutaredoxin-C3)
- LOC117847638 (putative glutaredoxin-C14)
- LOC117855676 (glutaredoxin-C1)
- LOC117862493 (glutaredoxin-C6)
- LOC117854939 (glutaredoxin-C1)
- LOC117833253 (glutaredoxin-C10)
- LOC117866991 (glutaredoxin-C10)
- LOC117858944 (monothiol glutaredoxin-S2)
- LOC117847589 (glutaredoxin-C7)
- LOC117847807 (putative glutaredoxin-C14)
- LOC117859503 (monothiol glutaredoxin-S10)
- LOC117864416 (monothiol glutaredoxin-S6)
- LOC117858625 (putative glutaredoxin-C2)
- LOC117845517 (glutaredoxin-C9)
